PRG4
Organism: Macaca mulatta

Receptors in cell-cell communication lists:
CD44: listed by ConnectomeDB2025; inferred from the human pair; PMID 25708025
TLR2 (Toll-like receptor 2): listed by ConnectomeDB2025; inferred from the human pair; PMID 26643105
TLR4: listed by ConnectomeDB2025; inferred from the human pair; PMID 26643105